A KEGG organism pathway
Organism: Mirounga leonina (Southern elephant seal) (Eukaryotes > Animals > Mammals > Carnivora)
Derived from the reference map by orthology, which does not show that the pathway is active here.

[Interactions and regulation (reference wiring, genes placed by orthology)]
L-Noradrenaline activates ADRB1 group (ADRB1, ADRB2, ADRB3, 118006623 [ADRB2]) and ADRA1A/ADRA1B/ADRA1D.
ADRB1 group activates 118023087 [GNAS]/118024008 [GNAS]/118024010 [GNAS].
118023087 [GNAS]/118024008 [GNAS]/118024010 [GNAS] activates ADCY1 group (ADCY1, ADCY2, ADCY3, ADCY4, ADCY5, ADCY6, ADCY7, ADCY8, ADCY9).
ADCY1 group activates 3',5'-Cyclic AMP.
3',5'-Cyclic AMP activates PRKACA/PRKACB.
PRKACA/PRKACB acts indirectly on VAMP2.
ADRA1A/ADRA1B/ADRA1D activates GNAQ.
GNAQ activates PLCB2 group (PLCB2, PLCB4, PLCB1, PLCB3).
PLCB2 group activates Diacylglycerol and D-myo-Inositol 1,4,5-trisphosphate.
Diacylglycerol activates PRKCA/PRKCB/PRKCG.
D-myo-Inositol 1,4,5-trisphosphate activates ITPR1/ITPR2/ITPR3.
Acetylcholine activates CHRM3.
CHRM3 activates GNAQ.
Calcium cation activates CALM3 group (CALM3, CALM1, CALML4, CALM2, CALML6, CALML3, 118012486 [CALM], 118016596 [CALM], 118020691 [CALM], 118021903 [CALM]).
Calcium cation acts indirectly on KCNN4, KCNMA1, BEST2 and AQP5.
CALM3 group activates NOS1.
NOS1 activates Nitric oxide.
Nitric oxide activates GUCY1A2/GUCY1A1/GUCY1B1.
GUCY1A2/GUCY1A1/GUCY1B1 activates 3',5'-Cyclic GMP.
3',5'-Cyclic GMP activates PRKG1/PRKG2.
PRKG1/PRKG2 activates CD38/BST1.
CD38/BST1 activates Cyclic ADP-ribose.
Cyclic ADP-ribose activates RYR3.
AQP5 changes state to AQP5.

[Genes]
AMY2B (118019070): alpha-amylase [K01176; EC 3.2.1.1]
CD38 (118010687): ADP-ribosyl cyclase/cyclic ADP-ribose hydrolase 1 [K01242; EC 3.2.2.6, 2.4.99.20]
FXYD2 (118013274): sodium/potassium-transporting ATPase subunit gamma isoform X1 [K01538]
ATP1A3 (117997950): sodium/potassium-transporting ATPase subunit alpha-3 [K01539; EC 7.2.2.13]
ATP1A1 (118000481): sodium/potassium-transporting ATPase subunit alpha-1 isoform X1 [K01539; EC 7.2.2.13]
ATP1A2 (118013976): sodium/potassium-transporting ATPase subunit alpha-2 [K01539; EC 7.2.2.13]
118013977: sodium/potassium-transporting ATPase subunit alpha [K01539; EC 7.2.2.13]
ATP1B2 (118000178): sodium/potassium-transporting ATPase subunit beta-2 isoform X1 [K01540]
118003004: LOW QUALITY PROTEIN: sodium/potassium-transporting ATPase subunit beta-3-like [K01540]
ATP1B3 (118004626): sodium/potassium-transporting ATPase subunit beta-3 [K01540]
ATP1B4 (118012453): protein ATP1B4 isoform X1 [K01540]
ATP1B1 (118014510): sodium/potassium-transporting ATPase subunit beta-1 [K01540]
CALM3 (117998176): calmodulin-3 [K02183]
CALM1 (118002566): calmodulin-1 [K02183]
CALML4 (118003137): LOW QUALITY PROTEIN: calmodulin-like protein 4 [K02183]
CALM2 (118008161): calmodulin-2 [K02183]
118012486: calmodulin-like [K02183]
118016596: calmodulin-1-like [K02183]
CALML6 (118019658): calmodulin-like protein 6 [K02183]
118020691: calmodulin-1-like [K02183]
CALML3 (118021620): calmodulin-like protein 3 [K02183]
118021903: calmodulin-like [K02183]
PRKCA (118024347): protein kinase C alpha type isoform X1 [K02677; EC 2.7.11.13]
CHRM3 (118012948): muscarinic acetylcholine receptor M3 [K04131]
ADRA1A (118022108): alpha-1A adrenergic receptor isoform X1 [K04135]
ADRA1B (118016156): alpha-1B adrenergic receptor [K04136]
ADRA1D (118011279): alpha-1D adrenergic receptor [K04137]
ADRB1 (118026567): beta-1 adrenergic receptor [K04141]
118006623: adrenergic receptor beta-2 [K04142]
ADRB2 (118006789): beta-2 adrenergic receptor [K04142]
ADRB3 (118009967): beta-3 adrenergic receptor isoform X1 [K04143]
PRKACA (118005070): cAMP-dependent protein kinase catalytic subunit alpha [K04345; EC 2.7.11.11]
PRKACB (118019227): cAMP-dependent protein kinase catalytic subunit beta isoform X1 [K04345; EC 2.7.11.11]
118023087: guanine nucleotide-binding protein G(s) subunit alpha [K04632]
118024008: guanine nucleotide-binding protein G(s) subunit alpha [K04632]
118024010: guanine nucleotide-binding protein G(s) subunit alpha [K04632]
GNAQ (118026266): guanine nucleotide-binding protein G(q) subunit alpha [K04634]
KCNMA1 (118022052): calcium-activated potassium channel subunit alpha-1 isoform X1 [K04936]
KCNN4 (117998093): potassium intermediate/small conductance calcium-activated channel subfamily N member 4 [K04945]
ITPR1 (118005236): inositol 1,4,5-trisphosphate receptor type 1 isoform X1 [K04958]
ITPR2 (118025560): inositol 1,4,5-trisphosphate receptor type 2 isoform X1 [K04959]
ITPR3 (118001326): inositol 1,4,5-trisphosphate receptor type 3 isoform X1 [K04960]
RYR3 (118003737): ryanodine receptor 3 [K04963]
TRPV6 (118021189): transient receptor potential cation channel subfamily V member 6 [K04975]
SLC9A1 (118019822): sodium/hydrogen exchanger 1 [K05742]
ATP2B1 (117998905): plasma membrane calcium-transporting ATPase 1 isoform X1 [K05850; EC 7.2.2.10]
ATP2B2 (118005092): plasma membrane calcium-transporting ATPase 2 [K05850; EC 7.2.2.10]
ATP2B4 (118014170): plasma membrane calcium-transporting ATPase 4 isoform X1 [K05850; EC 7.2.2.10]
ATP2B3 (118014964): plasma membrane calcium-transporting ATPase 3 [K05850; EC 7.2.2.10]
PLCB2 (118003092): 1-phosphatidylinositol 4,5-bisphosphate phosphodiesterase beta-2 isoform X1 [K05858; EC 3.1.4.11]
PLCB4 (118011244): 1-phosphatidylinositol 4,5-bisphosphate phosphodiesterase beta-4 isoform X1 [K05858; EC 3.1.4.11]
PLCB1 (118011247): 1-phosphatidylinositol 4,5-bisphosphate phosphodiesterase beta-1 isoform X1 [K05858; EC 3.1.4.11]
PLCB3 (118015997): 1-phosphatidylinositol 4,5-bisphosphate phosphodiesterase beta-3 [K05858; EC 3.1.4.11]
PRKG1 (118012977): cGMP-dependent protein kinase 1 isoform X1 [K07376; EC 2.7.11.12]
ADCY1 (118024512): adenylate cyclase type 1 [K08041; EC 4.6.1.1]
ADCY2 (118006264): adenylate cyclase type 2 [K08042; EC 4.6.1.1]
ADCY3 (118007652): adenylate cyclase type 3 isoform X1 [K08043; EC 4.6.1.1]
ADCY4 (118003693): adenylate cyclase type 4 isoform X1 [K08044; EC 4.6.1.1]
ADCY5 (118007016): adenylate cyclase type 5 [K08045; EC 4.6.1.1]
ADCY6 (118008901): adenylate cyclase type 6 isoform X1 [K08046; EC 4.6.1.1]
ADCY7 (118023800): adenylate cyclase type 7 isoform X1 [K08047; EC 4.6.1.1]
ADCY8 (118015219): adenylate cyclase type 8 [K08048; EC 4.6.1.1]
ADCY9 (118021775): adenylate cyclase type 9 isoform X1 [K08049; EC 4.6.1.1]
AQP5 (118008489): aquaporin-5 [K09867]
SLC12A2 (118016595): solute carrier family 12 member 2 isoform X1 [K10951]
GUCY1A2 (118013176): guanylate cyclase soluble subunit alpha-2 isoform X1 [K12318; EC 4.6.1.2]
GUCY1A1 (118022214): guanylate cyclase soluble subunit alpha-1 [K12318; EC 4.6.1.2]
GUCY1B1 (118022213): guanylate cyclase soluble subunit beta-1 isoform X1 [K12319; EC 4.6.1.2]
LPO (118024706): lactoperoxidase isoform X1 [K12550; EC 1.11.1.7]
NOS1 (118018518): nitric oxide synthase, brain [K13240; EC 1.14.13.39]
VAMP2 (117999901): vesicle-associated membrane protein 2 [K13504]
SLC4A2 (118026802): anion exchange protein 2 isoform X1 [K13855]
BEST2 (118005194): bestrophin-2 [K13879]
CST3 (118011173): cystatin-C [K13899]
MUC5B (118016337): mucin-5B [K13908]
MUC5AC (118016338): mucin-5AC [K13908]
DMBT1 (117998574): deleted in malignant brain tumors 1 protein [K13912]
SPADH (118027351): deleted in malignant brain tumors 1 protein [K13912]
LYZ (118008585): lysozyme C [K13915; EC 3.2.1.17]
CAMP (118005110): cathelicidin antimicrobial peptide [K13916]
BST1 (118010690): ADP-ribosyl cyclase/cyclic ADP-ribose hydrolase 2 [K18152; EC 3.2.2.6, 2.4.99.20]
PRKG2 (118010403): cGMP-dependent protein kinase 2 [K19477; EC 2.7.11.12]
PRKCB (117999123): protein kinase C beta type isoform X1 [K19662; EC 2.7.11.13]
PRKCG (117997993): protein kinase C gamma type [K19663; EC 2.7.11.13]

The pathway described above: Salivary secretion - Mirounga leonina (Southern elephant seal)
KEGG pathway mlx04970
Class: Organismal Systems > Digestive system
